Molybdopterin biosynthesis in Streptomyces colonosanans

Class: Cofactor biosynthesis. Proteins placed by automatic annotation (unreviewed entries).

Member: molybdopterin molybdotransferase (EC 2.10.1.1). Genes: BIV24_14055 (A0A1S2PGK9), BIV24_00545 (A0A1S2Q5Y0)
  adenylyl-molybdopterin + molybdate = Mo-molybdopterin + AMP + H(+) [RHEA:35047]
Member: GTP 3',8-cyclase (EC 4.1.99.22). Genes: moaA (BIV24_25105, A0A1S2P295)
  GTP + AH2 + S-adenosyl-L-methionine = (8S)-3',8-cyclo-7,8-dihydroguanosine 5'-triphosphate + 5'-deoxyadenosine + L-methionine + A + H(+) [RHEA:49576]
Member: cyclic pyranopterin monophosphate synthase (EC 4.6.1.17). Genes: moaC (BIV24_00540, A0A1S2Q611)
  (8S)-3',8-cyclo-7,8-dihydroguanosine 5'-triphosphate = cyclic pyranopterin phosphate + diphosphate [RHEA:49580]
Other members. Genes: BIV24_00535 (A0A1S2Q781)
